Predicted complex HLTF-MACROH2A1-PARP2-RNF146 and others
Organism: Homo sapiens
Complex Portal accession: CPX-19042

Components:
1. MACROH2A1 (Core histone macro-H2A.1, UniProt O75367)
2. XPC (DNA repair protein complementing XP-C cells, UniProt Q01831)
3. HLTF (DNA-dependent ATPase/E3 ubiquitin-protein ligase HLTF, UniProt Q14527)
4. RNF146 (E3 ubiquitin-protein ligase RNF146, UniProt Q9NTX7)
5. PARP2 (Poly [ADP-ribose] polymerase 2, UniProt Q9UGN5)

hu.MAP: huMAP3_09858.1
Evidence: machine learning method evidence used in automatic assertion (ECO:0008004)